Organism: Gaiella occulta. Proteins placed by automatic annotation (unreviewed entries).

Sub-pathway: L-ornithine and urea from L-arginine
Step 1 of 1: arginase (EC 3.5.3.1). Genes: Gocc_2217 (A0A7M2YWL4)
  L-arginine + H2O = urea + L-ornithine [RHEA:20569]

Pathway: urea cycle (nitrogen metabolism) in Gaiella occulta.
